Lipopolysaccharide biosynthesis in Massilia cellulosiltytica

Class: Bacterial outer membrane biogenesis. Proteins placed by automatic annotation (unreviewed entries).

Member: 3-deoxy-8-phosphooctulonate synthase (EC 2.5.1.55). Genes: kdsA (GPY61_25330, A0A7X3G4G0)
  D-arabinose 5-phosphate + phosphoenolpyruvate + H2O = 3-deoxy-alpha-D-manno-2-octulosonate-8-phosphate + phosphate [RHEA:14053]
